Pathway: Taurine and hypotaurine metabolism - Phalacrocorax carbo (great cormorant)
KEGG pathway pcao00430
Organism: Phalacrocorax carbo (great cormorant) (Eukaryotes > Animals > Birds > other Neoaves)
Derived from the reference map by orthology, which does not show that the pathway is active here.
Class: Metabolism > Metabolism of other amino acids

Reactions:
L-Cysteine => 3-Sulfino-L-alanine. L-Cysteine + Oxygen <=> 3-Sulfino-L-alanine (R00893, EC 1.13.11.20). Catalysed by cysteine dioxygenase: CDO1 (104041080).
L-Cysteate => Taurine. L-Cysteate <=> Taurine + CO2 (R01682, EC 4.1.1.15, 4.1.1.29). Catalysed by glutamate decarboxylase: GAD1 (104039797), GAD2 (104048253); sulfinoalanine decarboxylase / aspartate 1-decarboxylase: GADL1 (104046121).
Taurine => 5-L-Glutamyl-taurine. (5-L-Glutamyl)-peptide + Taurine <=> Peptide + 5-L-Glutamyl-taurine (R01687, EC 2.3.2.2). Catalysed by gamma-glutamyltranspeptidase / glutathione hydrolase: GGT7 (104047797); gamma-glutamyltranspeptidase / glutathione hydrolase / leukotriene-C4 hydrolase: GGT1 (104039927), GGT5 (104050546).
3-Sulfino-L-alanine => Hypotaurine. 3-Sulfino-L-alanine <=> Hypotaurine + CO2 (R02466, EC 4.1.1.15, 4.1.1.29). Catalysed by glutamate decarboxylase: GAD1, GAD2; sulfinoalanine decarboxylase / aspartate 1-decarboxylase: GADL1.
Hypotaurine => Taurine. Hypotaurine + NADPH + H+ + Oxygen <=> Taurine + NADP+ + H2O (R12959, EC 1.8.1.-). Catalysed by dimethylaniline monooxygenase (N-oxide forming) / hypotaurine monooxygenase: 104047429, FMO1 (104047440), 104047448, 104047871.

Compounds on the reference map, across all species:
Pyruvate; Acetyl-CoA; L-Glutamate; 2-Oxoglutarate; Acetate; L-Alanine; Acetaldehyde; Sulfite; L-Cysteine; Acetyl phosphate; Taurine; L-Cysteate; Hypotaurine; Sulfoacetaldehyde; 3-Sulfino-L-alanine; Cysteamine; Taurocyamine; N-Phosphotaurocyamine; Taurocholate; 2-Hydroxyethanesulfonate; 5-L-Glutamyl-taurine; Aminoacetaldehyde; Sulfoacetate; Sulfoacetyl-CoA

Related pathways:
Cysteine and methionine metabolism; Glutathione metabolism; Pyruvate metabolism; Sulfur metabolism
